Organism: Propionivibrio dicarboxylicus. Proteins placed by automatic annotation (unreviewed entries).

Sub-pathway: protoheme from protoporphyrin-IX
Step 1 of 1: protoporphyrin ferrochelatase (EC 4.98.1.1); coproporphyrin ferrochelatase (EC 4.99.1.9). Genes: hemH (SAMN05660652_00727, A0A1G7XLM5)
  heme b + 2 H(+) = protoporphyrin IX + Fe(2+) [RHEA:22584]
  Fe-coproporphyrin III + 2 H(+) = coproporphyrin III + Fe(2+) [RHEA:49572]

Pathway: protoheme biosynthesis (porphyrin-containing compound metabolism) in Propionivibrio dicarboxylicus.
